Organism: Spizellomyces punctatus DAOM BR117. Proteins placed by automatic annotation (unreviewed entries).

Member: UDP-N-acetylglucosamine--dolichyl-phosphate N-acetylglucosaminephosphotransferase (EC 2.7.8.15). Genes: SPPG_02273 (A0A0L0HQ37)
  a di-trans,poly-cis-dolichyl phosphate + UDP-N-acetyl-alpha-D-glucosamine = an N-acetyl-alpha-D-glucosaminyl-diphospho-di-trans,poly-cis-dolichol + UMP [RHEA:13289]
Member: dolichyldiphosphatase (EC 3.6.1.43). Genes: SPPG_07260 (A0A0L0H732)
  a di-trans,poly-cis-dolichyl diphosphate + H2O = a di-trans,poly-cis-dolichyl phosphate + phosphate + H(+) [RHEA:14385]
Member: dolichyl-phosphate-mannose--protein mannosyltransferase (EC 2.4.1.109). Genes: SPPG_01916 (A0A0L0HN42)
  a di-trans,poly-cis-dolichyl beta-D-mannosyl phosphate + L-seryl-[protein] = 3-O-(alpha-D-mannosyl)-L-seryl-[protein] + a di-trans,poly-cis-dolichyl phosphate + H(+) [RHEA:17377]
  a di-trans,poly-cis-dolichyl beta-D-mannosyl phosphate + L-threonyl-[protein] = 3-O-(alpha-D-mannosyl)-L-threonyl-[protein] + a di-trans,poly-cis-dolichyl phosphate + H(+) [RHEA:53396]
Member: dolichyl-phosphate beta-D-mannosyltransferase (EC 2.4.1.83). Genes: SPPG_07196 (A0A0L0H8M2)
  a di-trans,poly-cis-dolichyl phosphate + GDP-alpha-D-mannose = a di-trans,poly-cis-dolichyl beta-D-mannosyl phosphate + GDP [RHEA:21184]
Member: dolichyl-diphosphooligosaccharide--protein glycotransferase (EC 2.4.99.18). Genes: SPPG_07356 (A0A0L0H9V0)
  a di-trans,poly-cis-dolichyl diphosphooligosaccharide + L-asparaginyl-[protein] = N(4)-(oligosaccharide-(1->4)-N-acetyl-beta-D-glucosaminyl-(1->4)-N-acetyl-beta-D-glucosaminyl)-L-asparaginyl-[protein] + a di-trans,poly-cis-dolichyl diphosphate + H(+) [RHEA:22980]
Member: GDP-Man:Man1GlcNAc2-PP-dolichol alpha-1,3-mannosyltransferase (EC 2.4.1.132); GDP-Man:Man2GlcNAc2-PP-dolichol alpha-1,6-mannosyltransferase (EC 2.4.1.257). Genes: SPPG_03836 (A0A0L0HIM2)
  a beta-D-Man-(1->4)-beta-D-GlcNAc-(1->4)-alpha-D-GlcNAc-diphospho-di-trans,poly-cis-dolichol + GDP-alpha-D-mannose = an alpha-D-Man-(1->3)-beta-D-Man-(1->4)-beta-D-GlcNAc-(1->4)-alpha-D-GlcNAc-diphospho-di-trans,poly-cis-dolichol + GDP + H(+) [RHEA:29515]
  an alpha-D-Man-(1->3)-beta-D-Man-(1->4)-beta-D-GlcNAc-(1->4)-alpha-D-GlcNAc-diphospho-di-trans,poly-cis-dolichol + GDP-alpha-D-mannose = an alpha-D-Man-(1->3)-[alpha-D-Man-(1->6)]-beta-D-Man-(1->4)-beta-D-GlcNAc-(1->4)-alpha-D-GlcNAc-diphospho-di-trans,poly-cis-dolichol + GDP + H(+) [RHEA:29519]
Member: GDP-Man:Man3GlcNAc2-PP-dolichol alpha-1,2-mannosyltransferase (EC 2.4.1.131). Genes: SPPG_01028 (A0A0L0HQ55)
  an alpha-D-Man-(1->3)-[alpha-D-Man-(1->6)]-beta-D-Man-(1->4)-beta-D-GlcNAc-(1->4)-alpha-D-GlcNAc-diphospho-di-trans,poly-cis-dolichol + 2 GDP-alpha-D-mannose = an alpha-D-Man-(1->2)-alpha-D-Man-(1->2)-alpha-D-Man-(1->3)-[alpha-D-Man-(1->6)]-beta-D-Man-(1->4)-beta-D-GlcNAc-(1->4)-alpha-D-GlcNAc-diphospho-di-trans,poly-cis-dolichol + 2 GDP + 2 H(+) [RHEA:29523]
Member: dolichyl-P-Man:Man5GlcNAc2-PP-dolichol alpha-1,3-mannosyltransferase (EC 2.4.1.258). Genes: SPPG_03914 (A0A0L0HH64)
  an alpha-D-Man-(1->2)-alpha-D-Man-(1->2)-alpha-D-Man-(1->3)-[alpha-D-Man-(1->6)]-beta-D-Man-(1->4)-beta-D-GlcNAc-(1->4)-alpha-D-GlcNAc-diphospho-di-trans,poly-cis-dolichol + a di-trans,poly-cis-dolichyl beta-D-mannosyl phosphate = an alpha-D-Man-(1->2)-alpha-D-Man-(1->2)-alpha-D-Man-(1->3)-[alpha-D-Man-(1->3)-alpha-D-Man-(1->6)]-beta-D-Man-(1->4)-beta-D-GlcNAc-(1->4)-alpha-D-GlcNAc-diphospho-di-trans,poly-cis-dolichol + a di-trans,poly-cis-dolichyl phosphate + H(+) [RHEA:29527]
Member: dolichyl-P-Glc:Glc1Man9GlcNAc2-PP-dolichol alpha-1,3-glucosyltransferase (EC 2.4.1.265). Genes: SPPG_00415 (A0A0L0HTN8)
  an alpha-D-Glc-(1->3)-alpha-D-Man-(1->2)-alpha-D-Man-(1->2)-alpha-D-Man-(1->3)-[alpha-D-Man-(1->2)-alpha-D-Man-(1->3)-[alpha-D-Man-(1->2)-alpha-D-Man-(1->6)]-alpha-D-Man-(1->6)]-beta-D-Man-(1->4)-beta-D-GlcNAc-(1->4)-alpha-D-GlcNAc-diphospho-di-trans,poly-cis-dolichol + a di-trans,poly-cis-dolichyl beta-D-glucosyl phosphate = an alpha-D-Glc-(1->3)-alpha-D-Glc-(1->3)-alpha-D-Man-(1->2)-alpha-D-Man-(1->2)-alpha-D-Man-(1->3)-[alpha-D-Man-(1->2)-alpha-D-Man-(1->3)-[alpha-D-Man-(1->2)-alpha-D-Man-(1->6)]-alpha-D-Man-(1->6)]-beta-D-Man-(1->4)-beta-D-GlcNAc-(1->4)-alpha-D-GlcNAc-diphospho-di-trans,poly-cis-dolichol + a di-trans,poly-cis-dolichyl phosphate + H(+) [RHEA:31307]
Member: ditrans,polycis-polyprenyl diphosphate synthase [(2E,6E)-farnesyl diphosphate specific] (EC 2.5.1.87). Genes: SPPG_01353 (A0A0L0HSL2)
  n isopentenyl diphosphate + (2E,6E)-farnesyl diphosphate = a di-trans,poly-cis-polyprenyl diphosphate + n diphosphate [RHEA:53008]
Member: dolichyl-phosphate-mannose--protein mannosyltransferase (EC 2.4.1.109). Genes: SPPG_06181 (A0A0L0HC15), SPPG_01342 (A0A0L0HRZ0)
  a di-trans,poly-cis-dolichyl beta-D-mannosyl phosphate + L-threonyl-[protein] = 3-O-(alpha-D-mannosyl)-L-threonyl-[protein] + a di-trans,poly-cis-dolichyl phosphate + H(+) [RHEA:53396]
  a di-trans,poly-cis-dolichyl beta-D-mannosyl phosphate + L-seryl-[protein] = 3-O-(alpha-D-mannosyl)-L-seryl-[protein] + a di-trans,poly-cis-dolichyl phosphate + H(+) [RHEA:17377]
Other members. Genes: SPPG_08292 (A0A0L0H6N5), SPPG_07245 (A0A0L0H8L2), SPPG_03803 (A0A0L0HGU6), SPPG_04096 (A0A0L0HJC6), SPPG_02342 (A0A0L0HQF5), SPPG_01211 (A0A0L0HQU9), SPPG_09019 (A0A0L0HQY2), SPPG_02393 (A0A0L0HR58), SPPG_01633 (A0A0L0HTH6)

Pathway: protein glycosylation (protein modification) in Spizellomyces punctatus DAOM BR117.
